EMBL GEMs Dendrosporobacter quercicolus DSM 1736: Fatty Acid Degradation
Organism: Dendrosporobacter quercicolus DSM 1736
3 reactions and 4 genes.
The model file names no subsystems; reactions are grouped by the subsystem or pathway that their identifiers have in BiGG, VMH, KEGG or MetaCyc, so a group may be only a fragment of its pathway.

1. Acyl-CoA dehydrogenase (butanoyl-CoA), EC 1.3.99.2
   Crotonoyl-CoA + H+ + NADH → Butanoyl-CoA + NAD+  (cytosol)
   Genes: WP_092067588.1 or WP_092075008.1

2. Acyl-CoA dehydrogenase (hexanoyl-CoA), EC 1.3.1.44
   H+ + Trans-Hex-2-enoyl-CoA + NADH → Hexanoyl-CoA (n-C6:0CoA) + NAD+  (cytosol)
   Genes: WP_092067588.1

3. Fatty acid  CoA ligase  tetradecanoate
   ATP + CoA + Tetradecanoate (n-C14:0) → AMP + Diphosphate + Tetradecanoyl-CoA (n-C14:0CoA)  (cytosol)
   Genes: WP_092070877.1 or WP_092075142.1